Organism: Mycobacteroides stephanolepidis. Proteins placed by automatic annotation (unreviewed entries).

Sub-pathway: 7,8-diaminononanoate from 8-amino-7-oxononanoate (SAM route)
Step 1 of 1: adenosylmethionine--8-amino-7-oxononanoate transaminase (EC 2.6.1.62). Genes: bioA (MSTE_02615, A0A1Z4EY93)
  (8S)-8-amino-7-oxononanoate + S-adenosyl-L-methionine = S-adenosyl-4-methylsulfanyl-2-oxobutanoate + (7R,8S)-7,8-diammoniononanoate [RHEA:16861]

Sub-pathway: biotin from 7,8-diaminononanoate
Step 1 of 2: dethiobiotin synthase (EC 6.3.3.3). Genes: bioD (MSTE_02613, A0A1Z4EYB7)
  (7R,8S)-7,8-diammoniononanoate + CO2 + ATP = (4R,5S)-dethiobiotin + ADP + phosphate + 3 H(+) [RHEA:15805]
Step 2 of 2: biotin synthase (EC 2.8.1.6). Genes: bioB (MSTE_02611, A0A1Z4EY83)
  (4R,5S)-dethiobiotin + (sulfur carrier)-SH + 2 reduced [2Fe-2S]-[ferredoxin] + 2 S-adenosyl-L-methionine = (sulfur carrier)-H + biotin + 2 5'-deoxyadenosine + 2 L-methionine + 2 oxidized [2Fe-2S]-[ferredoxin] [RHEA:22060]

Pathway: biotin biosynthesis (cofactor biosynthesis) in Mycobacteroides stephanolepidis.
